Organism: Malassezia globosa CBS 7966. Proteins placed by automatic annotation (unreviewed entries).

Other members. Genes: MGL_3024 (A8Q6P4)

Pathway: iron-sulfur cluster biosynthesis (cofactor biosynthesis) in Malassezia globosa CBS 7966.
